Clusters of the STRING functional association network
Organism: Archaeoglobus fulgidus DSM 4304

Aminoacyl-tRNA biosynthesis: pscS, sepS, pyrG, gltX, cysS, gyrA, gyrB, thrS, ileS, tyrS, gatD, argS, glyS, aspS, pheT, gatE, metG, hisS, trpS, dnaG, AF_RS09810, pheS, serS, gatB, valS, alaS, gatC, gatA, AF_RS11940, leuS
tRNA aminoacylation, and SepSecS/SepCysS family: pscS, sepS, pyrG, gltX, cysS, gyrA, gyrB, thrS, ileS, tyrS, argS, glyS, pheT, metG, hisS, trpS, dnaG, pheS, serS, valS, alaS, AF_RS11940, leuS
Phosphorelay signal transduction system: AF_RS12320, AF_RS12380, AF_RS06000, AF_RS06345, AF_RS06985, AF_RS07325, AF_RS07430, AF_RS07435, AF_RS07640, AF_RS08245, AF_RS09535, AF_RS10615, AF_RS11330, AF_RS12200, AF_RS12495, AF_RS12250
Phosphorelay signal transduction system: AF_RS12380, AF_RS06345, AF_RS07640, AF_RS12200, AF_RS12495, AF_RS12250
tRNA aminoacylation for protein translation, and DNA topoisomerase, type IIA-like domain superfamily: pyrG, gltX, gyrA, gyrB, thrS, ileS, tyrS, argS, glyS, pheT, metG, hisS, trpS, dnaG, pheS, serS, valS, leuS
cheY-homologous receiver domain, and PAS fold-3: AF_RS06000, AF_RS06985, AF_RS07430, AF_RS07435, AF_RS10615
Mixed, incl. PAS fold, and KaiC domain: AF_RS02270, AF_RS02275, AF_RS02280, AF_RS12830, AF_RS02290, AF_RS02295, AF_RS02300
tRNA aminoacylation for protein translation: gltX, thrS, ileS, tyrS, argS, glyS, metG, hisS, valS, leuS
Mixed, incl. MetI-like superfamily, and Organic cation transport: AF_RS00605, AF_RS00610, AF_RS00615, AF_RS01390, AF_RS01400, AF_RS04955, AF_RS04960, AF_RS04965, AF_RS04970, AF_1596
Organic cation transport, and MetI-like superfamily: AF_RS04955, AF_RS04960, AF_RS04965, AF_RS04970, AF_1596
Mixed, incl. Parallel beta-helix repeat, and PAS fold-3: AF_RS00605, AF_RS00610, AF_RS00615, AF_RS01390, AF_RS01400
Aminoacyl-tRNA synthetase, class Ia, anticodon-binding: gltX, ileS, argS, metG, leuS
Mixed, incl. Aldehyde ferredoxin oxidoreductase activity, and Histone-fold: AF_0073, AF_RS00370, AF_RS00375, hpyA1-1, AF_RS01730, AF_RS01735, AF_RS01740
Mixed, incl. KaiC-like domain, and NADPH-dependent FMN reductase: AF_RS01800, AF_RS01805, AF_RS01810, AF_RS01815, AF_RS01820, AF_RS03910, AF_RS03915, AF_RS03920, AF_RS03925, AF_RS03940, AF_RS07245, AF_RS07250, AF_RS07255, AF_RS07280, AF_1480, AF_RS07470, AF_1482, AF_RS12415, AF_RS12710, tgt
Mixed, incl. KaiC-like domain, and Queuine tRNA-ribosyltransferase: AF_RS01800, AF_RS01805, AF_RS01810, AF_RS01815, AF_RS01820, AF_1480, AF_RS07470, AF_1482, AF_RS12415, AF_RS12710, tgt
Mixed, incl. Queuine tRNA-ribosyltransferase, and DNA recombination and repair protein RecA-like, ATP-binding domain: AF_1480, AF_RS07470, AF_1482, AF_RS12415, AF_RS12710, tgt
KaiC-like domain, and 4Fe-4S binding domain: AF_RS01800, AF_RS01805, AF_RS01810, AF_RS01815, AF_RS01820
Mixed, incl. KaiC: AF_RS03910, AF_RS03915, AF_RS03920, AF_RS03925, AF_RS03940
Mostly uncharacterized, incl. Cytochrome complex, and Ion channel: AF_RS00255, AF_RS13345, AF_RS00260, AF_RS00280, AF_RS00285, AF_RS02065, AF_RS03630, AF_RS03635, AF_RS03640, AF_RS13050, AF_RS04680, AF_RS04685, AF_RS04690, AF_RS06295, AF_RS11550, AF_RS11555, AF_RS11560, AF_RS11570, AF_RS11575, AF_RS11585, dys2, AF_RS11600, AF_RS11605, AF_RS11610, AF_RS13620, AF_RS11755
Mixed, incl. Ion channel, and Metalloendopeptidase activity: AF_RS00255, AF_RS13345, AF_RS00260, AF_RS00280, AF_RS00285, AF_RS03630, AF_RS03635, AF_RS03640, AF_RS13050, AF_RS04680, AF_RS04685, AF_RS04690, AF_RS06295, AF_RS11755
Mixed, incl. Peptidase family M50, and MazG nucleotide pyrophosphohydrolase domain: AF_RS00255, AF_RS13345, AF_RS00260, AF_RS00280, AF_RS00285, AF_RS11755
Mixed, incl. Cytochrome complex, and Hypusine biosynthesis: AF_RS02065, AF_RS11550, AF_RS11555, AF_RS11560, AF_RS11570, AF_RS11575, AF_RS11585, dys2, AF_RS11600, AF_RS11605, AF_RS11610, AF_RS13620
Mixed, incl. Cytochrome complex, and Hypusine biosynthesis: AF_RS11550, AF_RS11555, AF_RS11560, AF_RS11570, AF_RS11575, AF_RS11585, dys2
Mixed, incl. HEPN domain, and RimK-like ATP-grasp domain: AF_RS02065, AF_RS11600, AF_RS11605, AF_RS11610, AF_RS13620
Mixed, incl. Membrane protein of 12 TMs, and Transcriptional regulator, HTH, AF0396-type: AF_RS01995, AF_RS02000, dld, AF_RS02015, AF_RS02020
Mixed, incl. Adenylate kinase activity, and Putative antitoxin: AF_RS10040, vapB18, AF_RS10050, AF_RS10055, AF_RS10065, AF_RS13220
Mixed, incl. Pectinacetylesterase, and Septation: AF_RS00510, AF_RS00515, engB, AF_1327, AF_RS06715, AF_RS08440, AF_RS12440, secG
Mixed, incl. EamA domain, and Major facilitator superfamily domain: AF_RS01340, AF_RS01345, AF_0268, AF_RS12330, AF_RS01870, AF_RS01880, AF_RS01885, AF_RS03990, AF_RS03995, AF_RS04000, AF_RS07745, AF_RS07760, AF_RS07775, AF_RS07780, AF_RS07785, AF_RS07790, AF_RS07795, AF_RS07800, AF_RS12715, AF_RS07805
Mixed, incl. EamA domain, and Cell membrane: AF_RS01340, AF_RS01345, AF_0268, AF_RS12330, AF_RS03990, AF_RS03995, AF_RS04000
Mixed, incl. Transcription regulator PadR, N-terminal, and DNA repair Rad51/transcription factor NusA, alpha-helical: AF_RS07775, AF_RS07780, AF_RS07785, AF_RS07790, AF_RS07795, AF_RS07800, AF_RS12715, AF_RS07805
Mostly uncharacterized, incl. VIT family, and Pyridinium-3,5-bisthiocarboxylic acid mononucleotide synthase LarE: AF_RS00230, AF_RS12300, mat, AF_RS01405, AF_RS01410, AF_RS01415, kptA1, AF_RS02075, AF_RS02080, AF_RS02090, AF_RS02100, AF_RS02105, larE, AF_RS03190, AF_RS03195, AF_RS03210, AF_RS03215, AF_RS03230, AF_1269, AF_RS06410, larB, AF_RS06540, AF_RS06550, AF_RS06595, AF_RS06600, AF_RS07220, AF_RS07225, AF_RS07230, AF_RS07235, AF_RS07810, larC, AF_RS11740, AF_RS11745, AF_RS11750
Mostly uncharacterized, incl. VIT family, and TRAM domain: AF_RS01405, AF_RS01410, AF_RS01415, kptA1, AF_RS02075, AF_RS02080, AF_RS02090, AF_RS02100, AF_RS02105, AF_RS03190, AF_RS03195, AF_RS03210, AF_RS03215, AF_RS03230, AF_RS06540, AF_RS06550, AF_RS07220, AF_RS07225, AF_RS07230, AF_RS07235, AF_RS07810, AF_RS11740, AF_RS11745, AF_RS11750
Mostly uncharacterized, incl. Phosphotransferase KptA/Tpt1, and LexA-binding, inner membrane-associated putative hydrolase: kptA1, AF_RS02075, AF_RS02080, AF_RS02090, AF_RS02100, AF_RS02105, AF_RS07220, AF_RS07225, AF_RS07230, AF_RS07235, AF_RS11740, AF_RS11745, AF_RS11750
Mixed, incl. Phosphotransferase KptA/Tpt1, and LexA-binding, inner membrane-associated putative hydrolase: kptA1, AF_RS02075, AF_RS02080, AF_RS02090, AF_RS02100, AF_RS02105
Mixed, incl. VIT family, and 4Fe-4S dicluster domain: AF_RS03190, AF_RS03195, AF_RS03210, AF_RS03215, AF_RS03230, AF_RS06540, AF_RS07810
Mixed, incl. Pyridinium-3,5-bisthiocarboxylic acid mononucleotide synthase LarE, and Gingipain: AF_RS00230, AF_RS12300, mat, larE, AF_1269, AF_RS06410, larB, AF_RS06595, AF_RS06600, larC
Pyridinium-3,5-bisthiocarboxylic acid mononucleotide synthase LarE, and PurE domain: AF_RS12300, larE, larB, larC
Mixed, incl. Suppression of apoptosis, and Metallo-beta-lactamase: AF_RS06390, AF_RS06395, AF_RS07550, AF_RS12420, AF_RS07560, AF_RS07565
Mixed, incl. FldB/FldC dehydratase alpha/beta subunit, and CoA-transferase family III: AF_RS00495, AF_RS00500, AF_RS00505, AF_RS03495, AF_RS03500, AF_RS05015, AF_RS05025, AF_RS06635, AF_RS06640, AF_RS09280, AF_RS09285, AF_RS09290, AF_RS09295, AF_1848, AF_RS09305, AF_RS09310, albA2, AF_RS09825, AF_RS09830, AF_RS09835
Mixed, incl. FldB/FldC dehydratase alpha/beta subunit, and Alba: AF_RS03495, AF_RS03500, albA2, AF_RS09825, AF_RS09830, AF_RS09835
